Organism: Cecembia calidifontis. Proteins placed by automatic annotation (unreviewed entries).

Sub-pathway: isopentenyl diphosphate from 1-deoxy-D-xylulose 5-phosphate
Step 1 of 6: 1-deoxy-D-xylulose-5-phosphate reductoisomerase (EC 1.1.1.267). Genes: dxr (BC751_2012, A0A4Q7P8J9)
  2-C-methyl-D-erythritol 4-phosphate + NADP(+) = 1-deoxy-D-xylulose 5-phosphate + NADPH + H(+) [RHEA:13717]
Step 2 of 6: 2-C-methyl-D-erythritol 4-phosphate cytidylyltransferase (EC 2.7.7.60). Genes: ispD (BC751_1956, A0A4Q7P8G4)
  2-C-methyl-D-erythritol 4-phosphate + CTP + H(+) = 4-CDP-2-C-methyl-D-erythritol + diphosphate [RHEA:13429]
Step 3 of 6: 4-(cytidine 5'-diphospho)-2-C-methyl-D-erythritol kinase (EC 2.7.1.148). Genes: ispE (BC751_0264, A0A4Q7P474)
  4-CDP-2-C-methyl-D-erythritol + ATP = 4-CDP-2-C-methyl-D-erythritol 2-phosphate + ADP + H(+) [RHEA:18437]
Step 4 of 6: 2-C-methyl-D-erythritol 2,4-cyclodiphosphate synthase (EC 4.6.1.12). Genes: ispF (BC751_0525, A0A4Q7P6B6)
  4-CDP-2-C-methyl-D-erythritol 2-phosphate = 2-C-methyl-D-erythritol 2,4-cyclic diphosphate + CMP [RHEA:23864]
Step 5 of 6: (E)-4-hydroxy-3-methylbut-2-enyl-diphosphate synthase (flavodoxin) (EC 1.17.7.3); (E)-4-hydroxy-3-methylbut-2-enyl-diphosphate synthase (ferredoxin) (EC 1.17.7.1). Genes: ispG (BC751_1686, A0A4Q7P7S1)
  (2E)-4-hydroxy-3-methylbut-2-enyl diphosphate + oxidized [flavodoxin] + H2O + 2 H(+) = 2-C-methyl-D-erythritol 2,4-cyclic diphosphate + reduced [flavodoxin] [RHEA:43604]
  (2E)-4-hydroxy-3-methylbut-2-enyl diphosphate + 2 oxidized [2Fe-2S]-[ferredoxin] + H2O = 2-C-methyl-D-erythritol 2,4-cyclic diphosphate + 2 reduced [2Fe-2S]-[ferredoxin] + H(+) [RHEA:26119]
Step 6 of 6: 4-hydroxy-3-methylbut-2-enyl diphosphate reductase (EC 1.17.7.4). Genes: ispH (BC751_0244, A0A4Q7P456), ispH (BC751_1153, A0A4V2F6A3)
  isopentenyl diphosphate + 2 oxidized [2Fe-2S]-[ferredoxin] + H2O = (2E)-4-hydroxy-3-methylbut-2-enyl diphosphate + 2 reduced [2Fe-2S]-[ferredoxin] + 2 H(+) [RHEA:24488]
  dimethylallyl diphosphate + 2 oxidized [2Fe-2S]-[ferredoxin] + H2O = (2E)-4-hydroxy-3-methylbut-2-enyl diphosphate + 2 reduced [2Fe-2S]-[ferredoxin] + 2 H(+) [RHEA:24825]

Pathway: isopentenyl diphosphate biosynthesis via DXP pathway (isoprenoid biosynthesis) in Cecembia calidifontis.
